A KEGG organism pathway
Organism: Ralstonia insidiosa (Prokaryotes > Bacteria > Betaproteobacteria > Ralstonia)
Projected from a reference pathway through KEGG orthologs, so not all of it need apply to this organism.

Reactions:
Cadaverine + FADH2 + Oxygen <=> N-Hydroxycadaverine + FAD + H2O (R13598, EC 1.14.13.-). Catalysed by putrescine/cadaverine/1,3-diaminopropane N-hydroxylase: ACS15_1611.

This pathway is Biosynthesis of various siderophores - Ralstonia insidiosa.
KEGG pathway rin00975
Class: Metabolism > Biosynthesis of other secondary metabolites
